A KEGG organism pathway
Organism: Thermococcus thioreducens (Prokaryotes > Archaea > Methanobacteriota > Thermococcus)
Derived from the reference map by orthology, which does not show that the pathway is active here.

## Reactions
di-trans,poly-cis-Undecaprenyl diphosphate => di-trans,poly-cis-Undecaprenyl phosphate. di-trans,poly-cis-Undecaprenyl diphosphate + H2O <=> di-trans,poly-cis-Undecaprenyl phosphate + Orthophosphate (R05627, EC 3.6.1.27). Catalysed by undecaprenyl-diphosphatase: A3L14_03960.

## Compounds on the reference map, across all species
UDP-N-acetyl-alpha-D-glucosamine; Choline; D-Alanine; CDP-choline; Phosphatidylglycerol; CDP-glycerol; Choline phosphate; 1,2-Diacyl-sn-glycerol; CDP-ribitol; di-trans,poly-cis-Undecaprenyl diphosphate; UDP-2-acetamido-4-dehydro-2,6-dideoxyglucose; di-trans,poly-cis-Undecaprenyl phosphate; N-Acetyl-beta-D-mannosaminyl-(1->4)-N-acetyl-alpha-D-glucosaminyl-diphospho-ditrans,octacis-undecaprenol; UDP-D-glucose; UDP-D-galactose; UDP-N-acetyl-D-glucosamine; UDP-N-acetyl-D-galactosamine; UDP-N-acetyl-D-mannosamine; beta-GlcNAc-P-undecaprenol; N-Acetyl-alpha-D-glucosaminyl-diphospho-ditrans,octacis-undecaprenol; 4-O-[(2R)-1-Glycerophospho]-N-acetyl-beta-D-mannosaminyl-(1->4)-N-acetyl-alpha-D-glucosaminyl-diphospho-ditrans,octacis-undecaprenol; PolyGroP-WTA; alpha-Glycosylated WTA; Und-PP-GlcNAc-ManNAc-GroP-RboP; PolyRboP-WTA; beta-Glycosylated WTA; (Ala)1 (Glc)1 (GlcNAc)1 (Gro)1 (ManNAc)1 (Rib-ol)2 (*)1 (P)3 (PP-Und)1; (GlcNAc)1 (Gro)2 (ManNAc)1 (P)2 (PP-Und)1; (GlcNAc)1 (Gro)2 (ManNAc)1 (Rib-ol)1 (*)1 (P)3 (PP-Und)1; alpha-O-GlcNAcylated WTA; (Ala)1 (GlcNAc)2 (Gro)2 (ManNAc)1 (Rib-ol)1 (*)1 (P)3 (PP-Und)1; beta-O-GlcNAcylated WTA; (Ala)1 (GlcNAc)2 (Gro)2 (ManNAc)1 (Rib-ol)1 (*)1 (P)3 (PP-Und)1; (GlcNAc)2 (Gro)2 (ManNAc)1 (Rib-ol)1 (*)1 (P)3 (PP-Und)1; (Ala)1 (GlcNAc)2 (Gro)2 (ManNAc)1 (Rib-ol)1 (*)1 (P)3 (PP-Und)1; (Ala)1 (Glc)1 (GlcNAc)1 (Gro)2 (ManNAc)1 (*)1 (P)2 (PP-Und)1; beta-Glc-DAG; Glc2-DAG; GroP-Glc2DAG; Polyglycerolphosphate lipoteichoic acid; (DAG)1 (Glc)2 (GlcNAc)1 (Gro)2 (*)1 (P)2; (Ala)1 (DAG)1 (Glc)2 (GlcNAc)1 (Gro)2 (*)1 (P)2; alpha-Glc-DAG; GalGlc-DAG; GroP-Gal-Glc-DAG; Polyglycerolphosphate lipoteichoic acid; Und-P-Gal; (DAG)1 (Gal)2 (Glc)1 (Gro)2 (*)1 (P)2; (Ala)1 (DAG)1 (Gal)2 (Glc)1 (Gro)2 (*)1 (P)2; UDP-AATGal; (FucNAc4N)1 (PP-Und)1; (FucNAc4N)1 (Glc)1 (PP-Und)1; (FucNAc4N)1 (Glc)1 (Rib-ol)1 (P)1 (PP-Und)1; (FucNAc4N)1 (GalNAc)1 (Glc)1 (Rib-ol)1 (P)1 (PP-Und)1; (FucNAc4N)1 (GalNAc)2 (Glc)1 (Rib-ol)1 (P)1 (PP-Und)1; (Cho)1 (FucNAc4N)1 (GalNAc)2 (Glc)1 (Rib-ol)1 (P)2 (PP-Und)1; (Cho)2 (FucNAc4N)1 (GalNAc)2 (Glc)1 (Rib-ol)1 (P)3 (PP-Und)1; (Cho)4 (FucNAc4N)2 (GalNAc)4 (Glc)2 (Rib-ol)2 (*)1 (P)6 (PP-Und)1; (Cho)4 (DAG)1 (FucNAc4N)2 (GalNAc)4 (Glc)3 (Rib-ol)2 (*)1 (P)6

This pathway is Teichoic acid biosynthesis - Thermococcus thioreducens.
KEGG pathway ttd00552
Class: Metabolism > Glycan biosynthesis and metabolism

Teichoic acids (TAs) are a class of cell surface glycopolymers found in the cell wall of Gram-positive bacteria. They are anionic polymers consisting of glycerol phosphate (GroP) or ribitol phosphate (RboP) repeat units linked by phosphodiester bonds. There are two types of teichoic acids: wall teichoic acid (WTA), which is attached to peptidoglycan by a disaccharide linkage unit, and lipoteichoic acid (LTA), which is attached to the plasma membrane by the Glc-DAG anchor. The repat units of both WTA and LTA may further be modified by glycosyl residues and/or D-alanine esters, generating structural variations.

## Related pathways
Glycerolipid metabolism; Terpenoid backbone biosynthesis
